EMBL GEMs Micromonospora krabiensis DSM 45344, a genome-scale metabolic model of Micromonospora krabiensis DSM 45344: subsystems with one or two reactions
The model file names no subsystems; reactions are grouped by the subsystem or pathway that their identifiers have in BiGG, VMH, KEGG or MetaCyc, so a group may be only a fragment of its pathway.

- CoA + 3-Oxoadipyl-CoA => Acetyl-CoA + Succinyl-CoA in the cytosol. 3-oxoadipyl-CoA thiolase (EC 2.3.1.174), encoded by WP_091590951.1 or WP_091592233.1.
Subsystem: Benzoate degradation

- 4-Aminobutanal + H2O + NADP+ => 4-Aminobutanoate + 2 H+ + NADPH in the cytosol. 4-Aminobutyraldehyde:NAD+ oxidoreductase (EC 1.2.1.3), encoded by WP_091591989.1.
Subsystem: Urea cycle and metabolism of amino groups

- N-Acetyl-D-glucosamine 6-phosphate <=> N-Acetyl-D-glucosamine 1-phosphate in the cytosol. Phosphoacetylglucosamine mutase (EC 5.4.2.3), encoded by WP_091595033.1.
Subsystem: Aminosugars metabolism

- DAMP + DATP <=> 2 DADP in the cytosol. Adenylate kinase (d form), encoded by WP_091594957.1.
- ATP + H+ + Sulfate => Adenosine 5'-phosphosulfate + Diphosphate in the cytosol. Sulfate adenylyltransferase (EC 2.7.7.4), encoded by WP_091592492.1 and WP_091592494.1.
Subsystem: Nucleotides

- Adenosine + GTP => AMP + GDP + H+ in the cytosol. Adenosine kinase, encoded by WP_091596464.1.
- Adenosine + DGTP => AMP + DGDP + H+ in the cytosol. Adenosine kinase, encoded by WP_091596464.1.
Subsystem: Purine synthesis

- Acetamide [extracellular space] <=> Acetamide [cytosol]. Acetamide transport, extracellular, no gene assigned.
Subsystem: Transport of unknown mechanism

- 5-amino-1-(5-phospho-D-ribosyl)imidazole + 2 H+ => 4-Amino-5-hydroxymethyl-2-methylpyrimidine + Glycolaldehyde + Phosphate in the cytosol. 4 amino 5 hydroxymethyl 2 methylpyrimidine synthetase, encoded by WP_091594991.1.
Subsystem: Thiamine metabolism

- 5-amino-1-(5-phospho-D-ribosyl)imidazole + H2O => 4-Amino-5-hydroxymethyl-2-methylpyrimidine + Glycolaldehyde + 0.5 O2 + Phosphate in the cytosol. 4 amino 5 hydroxymethyl 2 methylpyrimidine synthetase, encoded by WP_091594991.1.
Subsystem: Coenzymes and prosthetic groups

- 5-amino-1-(5-phospho-D-ribosyl)imidazole + CO2 <=> 5-amino-1-(5-phospho-D-ribosyl)imidazole-4-carboxylate + H+ in the cytosol. Phosphoribosylaminoimidazole carboxylase (EC 4.1.1.21), encoded by (WP_091591953.1 and WP_091592050.1) or (WP_091592048.1 and WP_091592050.1).
Subsystem: IMP Biosynthesis

- D-Glyceraldehyde + H+ + NADPH => Glycerol + NADP+ in the cytosol. Alcohol dehydrogenase  glycerol  NADP (EC 1.1.1.72), encoded by WP_091587936.1 or WP_091589094.1.
- D-Glyceraldehyde + H2O + NAD+ => (R)-Glycerate + 2 H+ + NADH in the cytosol. D-Glyceraldehyde dehydrogenase (EC 1.2.1.3), encoded by WP_091591989.1 or WP_091592411.1.
Subsystem: Glycerolipid metabolism

- H2O + Acetamide => Acetate + Ammonium in the cytosol. Amidase (EC 3.5.1.4), encoded by WP_091592212.1.
- Choline + NAD+ => Betaine aldehyde + H+ + NADH in the cytosol. Choline dehydrogenase (EC 1.1.1.1), encoded by WP_091588660.1.
Subsystem: Other Amino Acid Metabolism

- 2-Demethylmenaquinone 8 + S-Adenosyl-L-methionine + H+ => S-Adenosyl-L-homocysteine + Menaquinol 8 in the cytosol. S-adenosylmethione:2-demthylmenaquinone methyltransferase (menaquinone 8), encoded by WP_091593245.1.
Subsystem: Ubiquinone Biosynthesis

- 199 H2O + Amylose (n=300 repeat units, alpha-1,4-glc) => 100 D-Glucose + 100 Maltose in the extracellular space. Amylose hydrolysis by alpha-1,4-amylase, encoded by WP_091589896.1.
Subsystem: Starch metabolism

- L-Arginine + H2O => Ornithine + Urea in the cytosol. Arginase (EC 3.5.3.1), encoded by WP_091589336.1.
Subsystem: Urea cycle/amino group metabolism

- Betaine aldehyde + H2O + NAD+ => Glycine betaine + 2 H+ + NADH in the cytosol. Betaine-aldehyde dehydrogenase (EC 1.2.1.8), encoded by WP_091588714.1 or WP_091589782.1 or WP_091590498.1.
- Glycine + H+ + Lipoylprotein => CO2 + S Aminomethyldihydrolipoylprotein in the cytosol. Glycine-cleavage complex (EC 1.4.4.2), encoded by WP_091588788.1.
Subsystem: Glycine, serine and threonine metabolism

- Betaine aldehyde + H2O + NADP+ => Glycine betaine + 2 H+ + NADPH in the cytosol. Betaine-aldehyde dehydrogenase (EC 1.2.1.8), encoded by WP_091588714.1 or WP_091589782.1 or WP_091590498.1.
- H2O + Choline sulfate => Choline + H+ + Sulfate in the cytosol. CHOLINE-SULFATASE-RXN (EC 3.1.6.6), encoded by WP_091589332.1.
Subsystem: Alternate Carbon and Nitrogen source, Amines and Polyamines Metabolism

- ATP + Deoxyguanosine => ADP + DGMP + H+ in the cytosol. Deoxyguanosine kinase (EC 2.7.1.113, 2.7.1.145, 2.7.1.74), encoded by WP_091597621.1.
- ATP + IDP => ADP + ITP in the cytosol. Nucleoside diphosphate kinase  ATPIDP (EC 2.7.4.6), encoded by WP_091595860.1.
Subsystem: Purine metabolism

- Dihydroneopterin => Glycolaldehyde + 2 Amino 4 hydroxy 6 hydroxymethyl 7 8 dihydropteridine in the cytosol. Dihydroneopterin aldolase, no gene assigned.
- Chorismate + Ammonium => 4-amino-4-deoxychorismate + H2O in the cytosol. PABB (EC 2.6.1.85), encoded by WP_091588790.1.
Subsystem: Folate biosynthesis

- (S)-Dihydroorotate + Menaquinone 6 <=> Orotate + Menaquinol 6 in the cytosol. DHORD3 (EC 1.3.3.1), encoded by WP_091589674.1.
Subsystem: UTP/CTP de novo Synthesis

- GTP + 3 H2O => Formate + 2 H+ + Diphosphate + 2 5 Diamino 6 hydroxy 4 5 phosphoribosylamino pyrimidine in the cytosol. GTP cyclohydrolase II, encoded by WP_091588730.1 or WP_091589655.1.
- H+ + H2O + 2 5 Diamino 6 hydroxy 4 5 phosphoribosylamino pyrimidine => 5-Amino-6-(5'-phosphoribosylamino)uracil + Ammonium in the cytosol. Diaminohydroxyphosphoribosylaminopyrimidine deaminase, encoded by WP_091589657.1.
Subsystem: Riboflavin metabolism

- 3 H+ + Malonyl-[acyl-carrier protein] + 2 NADPH + Octadecanoyl-ACP (n-C18:0ACP) => Acyl carrier protein + CO2 + H2O + 2 NADP+ + Eicosanoyl-ACP (n-C20:0) in the cytosol. Fatty acid biosynthesis (n-C20:0), no gene assigned.
Subsystem: Fatty acid synthesis

- 2 Flavodoxin semi oxidized + NADPH => 2 Flavodoxin reduced + H+ + NADP+ in the cytosol. Flavodoxin reductase (NADPH), no gene assigned.
Subsystem: Iron uptake and metabolism

- NADP+ + Reduced ferredoxin <=> H+ + NADPH + Oxidized ferredoxin in the cytosol. FRDO (EC 1.18.1.2), encoded by WP_091592650.1 and WP_091592652.1.
- D-Lactate + Menaquinone 6 => Pyruvate + Menaquinol 6 in the cytosol. LDH D1, no gene assigned.
Subsystem: Respiratory chain

- 5,6,7,8-Tetrahydrofolate + S Aminomethyldihydrolipoylprotein => 5,10-Methylenetetrahydrofolate + Ammonium + Dihydrolipolprotein in the cytosol. Glycine cleavage complex (EC 2.1.2.10), encoded by WP_091596423.1.
Subsystem: One carbon pool by folate

- 3 H2O + Beta-1,3/1,4-glucan (Barley, n=4, Glc beta1->3,4 Glc) => 4 D-Glucose in the cytosol. Glucan hydrolysis by beta-1,4- and beta-1,3 glucosidase, encoded by WP_091589087.1 or WP_091597895.1.
- 5 H2O + Beta-1,3/1,4-glucan (Barley, n=6, Glc beta1->3,4 Glc) => 6 D-Glucose in the cytosol. Glucan hydrolysis by beta-1,4- and beta-1,3 glucosidase, encoded by WP_091589087.1 or WP_091597895.1.
Subsystem: Glucan Metabolism

- Glycolate + O2 => Glyoxylate + Hydrogen peroxide in the cytosol. Glycolate oxidase (EC 1.1.3.15), encoded by WP_091594551.1.
- Glyoxylate + H2O + NAD+ => 2 H+ + NADH + Oxalate in the cytosol. Glyoxylate oxidase, encoded by WP_091591989.1 or WP_091592411.1.
Subsystem: Glyoxylate and dicarboxylate metabolism

- ATP + (R)-Glycerate => 3-Phospho-D-glycerate + ADP + H+ in the cytosol. Glycerate kinase (EC 2.7.1.31), encoded by WP_091599606.1.
- Glyoxylate + H+ + NADH => Glycolate + NAD+ in the cytosol. Glycolate dehydrogenase (NAD) (EC 1.1.1.79), encoded by WP_091589170.1.
Subsystem: Glyoxylate Metabolism

- 1124 H2O + Glycogen (n=1500 repeat units) (glc alpha 1,4/6 glc) => 750 D-Glucose + 375 Maltose in the extracellular space. Glycogen hydrolysis by samylases, encoded by WP_091589896.1.
Subsystem: Glycogen Metabolism

- (R)-S-Lactoylglutathione <=> Reduced glutathione + Methylglyoxal in the cytosol. Glyoxalase I; Ni-dependent (EC 4.4.1.5), encoded by WP_091588674.1.
Subsystem: Calvin cycle/Pentose phosphate pathway

- 2 Reduced glutathione + Hydrogen peroxide => Oxidized glutathione + 2 H2O in the cytosol. Glutathione peridoxase (EC 1.11.1.9), encoded by WP_091596593.1.
Subsystem: Glutathione metabolism

- Hydroxymethylglutaryl CoA => Acetoacetate + Acetyl-CoA in the cytosol. Hydroxymethylglutaryl-CoA lyase (EC 4.1.3.4), encoded by WP_091593735.1.
Subsystem: Terpenoid backbone biosynthesis

- Potassium [cytosol] + H+ [extracellular space] => H+ [cytosol] + Potassium [extracellular space]. Potassium transport out via proton antiport, encoded by WP_091590802.1 or WP_091593600.1 or WP_091598709.1 or WP_091598712.1 or WP_091598715.1.
- Nitrite [cytosol] => Nitrite [extracellular space]. Nitrite transport, extracellular, encoded by WP_091595027.1.
Subsystem: Channel-type facilitator

- H2O + Laminaribiose => 2 D-Glucose in the cytosol. Laminaribiase, encoded by WP_091597895.1.
- 14 H2O + Laminarin (n=30 repeat units, beta -1,3 glc) => 15 Laminaribiose in the extracellular space. Laminarinase (extracellular), encoded by WP_091589087.1.
Subsystem: Laminarine Metabolism

- GTP + H+ + D-Mannose 1-phosphate => GDP-D-mannose + Diphosphate in the cytosol. Mannose 1 phosphate guanylyltransferase (EC 2.7.7.13), encoded by WP_091596505.1.
- NAD+ + D-Sorbitol => D-Fructose + H+ + NADH in the cytosol. D sorbitol dehydrogenase  D fructose producing (EC 1.1.1.15), encoded by WP_091588374.1 or WP_091588673.1.
Subsystem: Fructose and mannose metabolism

- D-Glucose 6-phosphate => 1D-myo-Inositol 1-phosphate in the cytosol. Myo Inositol 1 phosphate synthase (EC 5.5.1.4), encoded by WP_091593845.1 or WP_091596084.1.
Subsystem: Inositol phosphate metabolism

- CoA + NAD+ + Propanal <=> H+ + NADH + Propanoyl-CoA in the cytosol. Methylmalonate-semialdehyde dehydrogenase (propanol) (EC 1.2.1.87), encoded by WP_091599723.1.
Subsystem: 1 2 Propanediol Catabolism

- CoA + Malonate semialdehyde + NAD+ => Acetyl-CoA + CO2 + NADH in the cytosol. Methylmalonate-semialdehyde dehydrogenase (malonic semialdehyde) (EC 1.2.1.27), encoded by WP_091599723.1.
Subsystem: Inositol Metabolism

- NAD+ + D-Mannitol => D-Fructose + H+ + NADH in the cytosol. Mannitol dehydrogenase (fructose) (EC 1.1.1.67), encoded by WP_091588673.1.
- NAD+ + D-Mannitol <=> H+ + D-Mannose + NADH in the cytosol. Mannitol dehydrogenase (EC 1.1.1.255), encoded by WP_091588673.1.
Subsystem: Mannitol Metabolism

- Maltoheptaose => Maltooligosyltrehalose in the cytosol. MOTS, encoded by WP_091589328.1.
- H2O + Maltooligosyltrehalose => Maltopentaose + Trehalose in the cytosol. MOTH, encoded by WP_091589327.1.
Subsystem: Sugar Metabolism

- 3 H+ [cytosol] + NADH [cytosol] + Ubiquinone [cytosol] => NAD+ [cytosol] + 2 H+ [extracellular space] + Ubiquinol [cytosol]. NADH dehydrogenase, encoded by WP_091596155.1.
Subsystem: Energy Metabolism

- ATP + Deamino-NAD+ + L-Glutamine + H2O => AMP + L-Glutamate + H+ + NAD+ + Diphosphate in the cytosol. Nicotinate-mononucleotide adenylyltransferase (EC 6.3.5.1), encoded by WP_091596324.1.
- Phosphate + N Ribosylnicotinamide C11H15N2O5 <=> H+ + Nicotinamide + Alpha-D-Ribose 1-phosphate in the cytosol. Purine nucleoside phosphorylase (EC 2.4.2.1), encoded by WP_091594143.1.
Subsystem: NAD Metabolism

- H+ + Nicotinate + 5-Phospho-alpha-D-ribose 1-diphosphate => Nicotinate D-ribonucleotide + Diphosphate in the cytosol. NAPRTase (EC 2.4.2.11), encoded by WP_091591617.1.
Subsystem: Nicotinate and nicotinamide metabolism

- H+ + Ammonia <=> Ammonium in the cytosol. Ammomnium proton dissociation, spontaneous (no gene).
Subsystem: Other

- ATP + H2O => ADP + H+ + Phosphate in the cytosol. Nucleoside-triphosphatase (ATP) (EC 3.6.4.9), encoded by WP_091593612.1 or WP_091594512.1 or WP_091595359.1 or WP_091597022.1.
- ATP + H2O => ADP + H+ + Phosphate in the cytosol. ATP maintenance requirement (EC 3.6.1.15, 3.6.1.3, 3.6.1.5), spontaneous (no gene).
Subsystem: Biomass and maintenance functions

- H+ + Oxalate => CO2 + Formate in the cytosol. Oxalate decarboxylase (EC 4.1.1.2), encoded by WP_091589226.1.
Subsystem: Photorespiration/Glyoxylate Degredation

- Phenylacetic acid [extracellular space] <=> Phenylacetic acid [periplasm]. Phenylacetic acid transport via outer membrane porin, encoded by WP_091589477.1 or WP_091590101.1.
Subsystem: Aromatic Acid Breakdown

- H+ + Pyruvate + Lipoamide => CO2 + S-Acetyldihydrolipoamide in the cytosol. Pyruvate dehydrogenase (lipoamide) (EC 1.2.4.1), encoded by WP_091591241.1 or (WP_091588997.1 and WP_091588998.1).
- CoA + S-Acetyldihydrolipoamide <=> Acetyl-CoA + Dihydrolipoamide in the cytosol. Pyruvate dehydrogenase (dihydrolipoamide) reversible (EC 2.3.1.12), no gene assigned.
Subsystem: Gluconeogenesis

- ATP + Diphosphate => ADP + Inorganic triphosphate in the cytosol. Polyphosphate kinase, encoded by WP_091591140.1 or WP_091594571.1.
- ATP + Phosphate => ADP + Diphosphate in the cytosol. Polyphosphate kinase, encoded by WP_091594571.1.
Subsystem: Respiration

- D-4'-Phosphopantothenate + ATP + L-Cysteine => N-((R)-4-Phosphopantothenoyl)-L-cysteine + AMP + H+ + Diphosphate in the cytosol. 4'-Phosphopantothenate:L-cysteine ligase (EC 6.3.2.5), encoded by WP_091589669.1.
Subsystem: CoA Biosynthesis

- O2 + Pyridoxine => Hydrogen peroxide + Pyridoxal in the cytosol. Pyridoxine oxidase (EC 1.4.3.5), encoded by WP_091593021.1.
Subsystem: Vitamin B6 metabolism

- 2 Hydrogen peroxide + Pyridoxamine => 2 H2O + Ammonium + 0.5 O2 + Pyridoxal in the cytosol. Pyridoxal oxidase (EC 1.4.3.5), encoded by WP_091593021.1.
Subsystem: Pyridoxine Metabolism

- H2O + Raffinose => D-Fructose + Melibiose in the periplasm. Raffinose hydrolase (EC 3.2.1.26), no gene assigned.
Subsystem: Alternate Carbon source

- H+ [extracellular space] + D-Sorbitol [extracellular space] => H+ [cytosol] + D-Sorbitol [cytosol]. D sorbitol transport in via proton symport, encoded by WP_091594831.1.
Subsystem: Secondary transporters

- Fe2+ + Sirohydrochlorin 2 => 2 H+ + Siroheme in the cytosol. SHCHF2, encoded by WP_091595772.1.
Subsystem: Cofactor Metabolism

- H+ + NADPH + Succinyl-CoA <=> CoA + NADP+ + Succinic semialdehyde in the cytosol. Succinyl-coA reductase (NADPH) (EC 1.2.1.76), encoded by WP_091589581.1.
Subsystem: Oxidoreduction of electron transfer metabolites

- DTDP-L-rhamnose + NADP+ <=> DTDP-4-dehydro-6-deoxy-L-mannose + H+ + NADPH in the cytosol. DTDP-4-dehydrorhamnose reductase (EC 1.1.1.133), encoded by WP_091598501.1.
Subsystem: Lipopolysaccharide biosynthesis

- Hydrogen peroxide + Reduced thioredoxin => 2 H2O + Oxidized thioredoxin in the cytosol. Hydrogen peroxide reductase (thioredoxin) (EC 1.11.1.16), encoded by (WP_076470621.1 and WP_091598805.1) or (WP_091593825.1 and WP_091598805.1).
Subsystem: Cofactor and Prosthetic Group Metabolism

- 2-Oxoglutarate + L-Tryptophan <=> L-Glutamate + Indolepyruvate in the cytosol. Tryptophan transaminase (EC 2.6.1.27), encoded by WP_091587421.1 or WP_091587543.1 or WP_091588956.1 or WP_091593820.1 or WP_091596792.1.
Subsystem: Tryptophan metabolism

- H2O + UDP-N-acetyl-D-glucosamine => N-Acetyl-D-mannosamine + H+ + UDP in the cytosol. UDP-N-acetyl-D-glucosamine 2-epimerase (Hydrolysis) (EC 5.1.3.7), encoded by WP_091589854.1.
Subsystem: Aminosugar metabolism

- ATP [cytosol] + H2O [cytosol] + Urea [periplasm] => ADP [cytosol] + H+ [cytosol] + Phosphate [cytosol] + Urea [cytosol]. Urea transport via ABC system (periplasm), encoded by WP_091587299.1 and WP_091587304.1 and WP_091588687.1 and WP_091594798.1 and WP_091597704.1.
Subsystem: Transport, ABC system